Pathway: Thiamine metabolism - Lactococcus petauri
KEGG pathway lpet00730
Organism: Lactococcus petauri (Prokaryotes > Bacteria > Bacilli > Lactococcus)
Genes are placed on KEGG's reference pathway by orthology. The organism may not use every step.
Only part of this genome's gene assignments is listed here.
Class: Metabolism > Metabolism of cofactors and vitamins

Thiamine salvage pathway, HMP/HET => TMP (module M00899, complete in this genome):
1. 5-(2-Hydroxyethyl)-4-methylthiazole => 4-Methyl-5-(2-phosphooxyethyl)thiazole. ATP + 5-(2-Hydroxyethyl)-4-methylthiazole <=> ADP + 4-Methyl-5-(2-phosphooxyethyl)thiazole (R04448, EC 2.7.1.50). Catalysed by hydroxyethylthiazole kinase: thiM (lgb_01015).
2. New starting compound: 4-Amino-5-hydroxymethyl-2-methylpyrimidine => 4-Amino-2-methyl-5-(phosphooxymethyl)pyrimidine. ATP + 4-Amino-5-hydroxymethyl-2-methylpyrimidine <=> ADP + 4-Amino-2-methyl-5-(phosphooxymethyl)pyrimidine (R03471, EC 2.7.1.49). Catalysed by hydroxymethylpyrimidine/phosphomethylpyrimidine kinase: thiD (lgb_01016).
3. 4-Amino-2-methyl-5-(phosphooxymethyl)pyrimidine => 4-Amino-5-hydroxymethyl-2-methylpyrimidine diphosphate. ATP + 4-Amino-2-methyl-5-(phosphooxymethyl)pyrimidine <=> ADP + 4-Amino-5-hydroxymethyl-2-methylpyrimidine diphosphate (R04509, EC 2.7.4.7). Catalysed by hydroxymethylpyrimidine/phosphomethylpyrimidine kinase: thiD.
4. 4-Amino-5-hydroxymethyl-2-methylpyrimidine diphosphate + 4-Methyl-5-(2-phosphooxyethyl)thiazole => Thiamin monophosphate. 4-Amino-5-hydroxymethyl-2-methylpyrimidine diphosphate + 4-Methyl-5-(2-phosphooxyethyl)thiazole <=> Diphosphate + Thiamin monophosphate (R03223, EC 2.5.1.3). Catalysed by thiamine-phosphate pyrophosphorylase: thiE (lgb_01017).

Further reactions:
* Adenylyl-[sulfur-carrier protein] => Thiocarboxy-[sulfur-carrier protein]. [Enzyme]-S-sulfanylcysteine + Adenylyl-[sulfur-carrier protein] + Reduced acceptor <=> AMP + Thiocarboxy-[sulfur-carrier protein] + [Enzyme]-cysteine + Acceptor (R07461, EC 2.8.1.4). Catalysed by tRNA uracil 4-sulfurtransferase: thiI (lgb_00258).
* 4-Amino-5-hydroxymethyl-2-methylpyrimidine diphosphate + 2-(2-Carboxy-4-methylthiazol-5-yl)ethyl phosphate => Thiamin monophosphate. 4-Amino-5-hydroxymethyl-2-methylpyrimidine diphosphate + 2-(2-Carboxy-4-methylthiazol-5-yl)ethyl phosphate <=> Thiamin monophosphate + Diphosphate + CO2 (R10712, EC 2.5.1.3). Catalysed by thiamine-phosphate pyrophosphorylase: thiE.
* Thiamin monophosphate => Thiamine. Thiamin monophosphate + H2O <=> Thiamine + Orthophosphate (R02135, EC 3.1.3.100). Catalysed by ribosome biogenesis GTPase / thiamine phosphate phosphatase: rsgA_1 (lgb_01014), rsgA_2 (lgb_01736).
* Thiamine => Thiamin diphosphate. ATP + Thiamine <=> AMP + Thiamin diphosphate (R00619, EC 2.7.6.2). Catalysed by thiamine pyrophosphokinase: thiN (lgb_01463).
* Thiamin diphosphate => Thiamin monophosphate. Thiamin diphosphate + H2O <=> Thiamin monophosphate + Orthophosphate (R00615, EC 3.6.1.-). Catalysed by ribosome biogenesis GTPase / thiamine phosphate phosphatase: rsgA_1, rsgA_2.
* Thiamin diphosphate => Thiamin triphosphate. Thiamin diphosphate + ADP <=> Thiamin triphosphate + AMP (R11319, EC 2.7.4.3). Catalysed by adenylate kinase: adk (lgb_00184).
* D-Glyceraldehyde 3-phosphate + Pyruvate => 1-Deoxy-D-xylulose 5-phosphate. Pyruvate + D-Glyceraldehyde 3-phosphate <=> 1-Deoxy-D-xylulose 5-phosphate + CO2 (R05636, EC 2.2.1.7). Catalysed by 1-deoxy-D-xylulose-5-phosphate synthase: dxs (lgb_00513).
* [Enzyme]-cysteine + L-Cysteine => [Enzyme]-S-sulfanylcysteine. [Enzyme]-cysteine + L-Cysteine <=> [Enzyme]-S-sulfanylcysteine + L-Alanine (R07460, EC 2.8.1.7). Catalysed by cysteine desulfurase: iscS_1 (lgb_00334), iscS_2 (lgb_01677).

Modules complete in this genome:
* Thiamine salvage pathway, HMP/HET => TMP (M00899)
